Purine nucleoside salvage in Kutzneria kofuensis

Class: Purine metabolism. Proteins placed by automatic annotation (unreviewed entries).

Member: purine-nucleoside phosphorylase (EC 2.4.2.1). Genes: BJ998_004663 (A0A7W9NHE0)
  a purine 2'-deoxy-D-ribonucleoside + phosphate = a purine nucleobase + 2-deoxy-alpha-D-ribose 1-phosphate [RHEA:36431]
